Organism: Chitinimonas taiwanensis DSM 18899. Proteins placed by automatic annotation (unreviewed entries).

Sub-pathway: D-glyceraldehyde 3-phosphate and glycerone phosphate from D-glucose
Step 2 of 4: glucose-6-phosphate isomerase (EC 5.3.1.9). Genes: pgi (SAMN02745887_02674, A0A1K2HM90)
  alpha-D-glucose 6-phosphate = beta-D-fructose 6-phosphate [RHEA:11816]
Step 3 of 4: diphosphate--fructose-6-phosphate 1-phosphotransferase (EC 2.7.1.90). Genes: pfp (SAMN02745887_01336, A0A1K2HCQ7)
  beta-D-fructose 6-phosphate + diphosphate = beta-D-fructose 1,6-bisphosphate + phosphate + H(+) [RHEA:13613]
Step 4 of 4: fructose-bisphosphate aldolase (EC 4.1.2.13). Genes: SAMN02745887_00373 (A0A1K2H687)
  beta-D-fructose 1,6-bisphosphate = D-glyceraldehyde 3-phosphate + dihydroxyacetone phosphate [RHEA:14729]

Sub-pathway: D-glyceraldehyde 3-phosphate from glycerone phosphate
Step 1 of 1: triose-phosphate isomerase (EC 5.3.1.1). Genes: tpiA (SAMN02745887_01554, A0A1K2HFB3)
  D-glyceraldehyde 3-phosphate = dihydroxyacetone phosphate [RHEA:18585]

Sub-pathway: pyruvate from D-glyceraldehyde 3-phosphate
Step 2 of 5: phosphoglycerate kinase (EC 2.7.2.3). Genes: pgk (SAMN02745887_00371, A0A1K2H4U7)
  (2R)-3-phosphoglycerate + ATP = (2R)-3-phospho-glyceroyl phosphate + ADP [RHEA:14801]
Step 3 of 5: phosphoglycerate mutase (2,3-diphosphoglycerate-dependent) (EC 5.4.2.11); phosphoglycerate mutase (2,3-diphosphoglycerate-independent) (EC 5.4.2.12). Genes: gpmI (SAMN02745887_03618, A0A1K2HRJ9)
  (2R)-2-phosphoglycerate = (2R)-3-phosphoglycerate [RHEA:15901]
Step 4 of 5: phosphopyruvate hydratase (EC 4.2.1.11). Genes: eno (SAMN02745887_02425, A0A1K2HL49)
  (2R)-2-phosphoglycerate = phosphoenolpyruvate + H2O [RHEA:10164]
Step 5 of 5: pyruvate kinase (EC 2.7.1.40). Genes: SAMN02745887_02666 (A0A1K2HMT9)
  pyruvate + ATP = phosphoenolpyruvate + ADP + H(+) [RHEA:18157]

Pathway: glycolysis (carbohydrate degradation) in Chitinimonas taiwanensis DSM 18899.
